Organism: Acanthochromis polyacanthus. Proteins placed by automatic annotation (unreviewed entries).

Sub-pathway: allantoate from (S)-allantoin
Step 1 of 1: allantoinase (EC 3.5.2.5). Genes: ENSAPOG00000018326.1 (A0A3Q1FHG8)
  (S)-allantoin + H2O = allantoate + H(+) [RHEA:17029]

Pathway: (S)-allantoin degradation (nitrogen metabolism) in Acanthochromis polyacanthus.
